Krt8
Organism: Mus musculus (translated from human by orthology)
Modification: phosphorylation
Evidence: text mining, prediction, high-throughput screens or automatic expansion of pathway diagrams; not curated as such by hand; the effect may be indirect
Protein name: Keratin, type II cytoskeletal 8

Proteins and sites reported downstream:
Krt8: Ser80 [Sparser; PMID 25725287]